Tricarboxylic acid cycle in Sphingobacterium zhuxiongii

Class: Carbohydrate metabolism. Proteins placed by automatic annotation (unreviewed entries).

Sub-pathway: (S)-malate from fumarate
Step 1 of 1: fumarate hydratase (EC 4.2.1.2). Genes: fumC (GFH32_15680, A0A5Q0QBX6)
  (S)-malate = fumarate + H2O [RHEA:12460]

Sub-pathway: oxaloacetate from (S)-malate (quinone route)
Step 1 of 1: malate dehydrogenase (quinone) (EC 1.1.5.4). Genes: mqo (GFH32_06770, A0A5Q0QE66)
  (S)-malate + a quinone = a quinol + oxaloacetate [RHEA:46012]

Sub-pathway: isocitrate from oxaloacetate
Step 1 of 2: citrate synthase (unknown stereospecificity) (EC 2.3.3.16); citrate (Si)-synthase (EC 2.3.3.1). Genes: GFH32_03690 (A0A5Q0Q7Y5)
  oxaloacetate + acetyl-CoA + H2O = citrate + CoA + H(+) [RHEA:16845]
Step 1 of 2: citrate synthase (unknown stereospecificity) (EC 2.3.3.16); citrate (Si)-synthase (EC 2.3.3.1); 2-methylcitrate synthase (EC 2.3.3.5). Genes: prpC (GFH32_08100, A0A5Q0QGB6)
  oxaloacetate + acetyl-CoA + H2O = citrate + CoA + H(+) [RHEA:16845]
  propanoyl-CoA + oxaloacetate + H2O = (2S,3S)-2-methylcitrate + CoA + H(+) [RHEA:23780]
Step 2 of 2: aconitate hydratase (EC 4.2.1.3). Genes: GFH32_10820 (A0A5Q0QBY3)
  citrate = D-threo-isocitrate [RHEA:10336]

Sub-pathway: succinate from succinyl-CoA (ligase route)
Step 1 of 1: succinate--CoA ligase (ADP-forming) (EC 6.2.1.5); succinate--CoA ligase (GDP-forming) (EC 6.2.1.4). Genes: sucD (GFH32_03995, A0A5Q0Q8T2), sucC (GFH32_15515, A0A5Q0QF94)
  succinate + ATP + CoA = succinyl-CoA + ADP + phosphate [RHEA:17661]
  GTP + succinate + CoA = succinyl-CoA + GDP + phosphate [RHEA:22120]
